Glycine biosynthesis in Sphingobium cloacae

Class: Amino-acid biosynthesis. Proteins placed by automatic annotation (unreviewed entries).

Sub-pathway: glycine from L-serine
Step 1 of 1: glycine hydroxymethyltransferase (EC 2.1.2.1). Genes: glyA (SCLO_1005980, A0A1E1EZD7)
  (6R)-5,10-methylene-5,6,7,8-tetrahydrofolate + glycine + H2O = (6S)-5,6,7,8-tetrahydrofolate + L-serine [RHEA:15481]
